# Thyroid hormone synthesis - Sus scrofa (pig)
KEGG pathway ssc04918
Organism: Sus scrofa (pig) (Eukaryotes > Animals > Mammals > Artiodactyla)
Projected from a reference pathway through KEGG orthologs, so not all of it need apply to this organism.
Class: Organismal Systems > Endocrine system

Thyroid hormones triiodothyronine (T3) and thyroxine (T4) are essential for normal development, growth and metabolic homeostasis in all vertebrates, and synthesized in the thyroid gland. The functional unit of the thyroid gland is the follicle, delimited by a monolayer of thyrocytes. Polarized thyrocytes surround the follicular lumen; with their basal and apical surfaces facing the bloodstream and the lumen, respectively. To synthesize thyroid hormones, thyrocytes take up iodide at their basal side and concentrate it into the lumen. They also secrete in this lumen the specialized protein thyroglobulin (TG) which serves as a store for the hormones. In the follicular lumen oxidation of iodine, iodination of tyrosines (MIT, 3-monoiodotyrosine; DIT, 3,5-diiodotyrosine) and coupling of iodotyrosines takes place on tyrosine residues in TG, resulting in T3 and T4 synthesis. Iodinated TG is resorbed through the apical membrane and degraded to form T3/T4 in lysosomes; the T3/T4 is then secreted through the basal membrane.

[Interactions and regulation (reference wiring, genes placed by orthology)]
* Key: -> activation, -| inhibition, => induced expression, =| repressed expression, --- binding, -+- dissociation, ..> indirect effect, -/- lost interaction, ... state change.
* TSHB/CGA -> TSHR
* TSHR -> GNAS; GNAQ
* GNAQ -> PLCB1 group (PLCB1, PLCB2, PLCB4, PLCB3)
* PLCB1 group -> Diacylglycerol; D-myo-Inositol 1,4,5-trisphosphate
* D-myo-Inositol 1,4,5-trisphosphate -> ITPR1/ITPR2/ITPR3
* Diacylglycerol -> PRKCA/PRKCB/PRKCG
* PRKCA/PRKCB/PRKCG -> CREB1 group (CREB1, ATF2, ATF4, CREB3L4, CREB3, CREB3L1, CREB3L2, CREB3L3, CREB5, ATF6B)
* CREB1 group => TG
* GNAS -> ADCY1 group (ADCY1, ADCY2, ADCY3, ADCY8, ADCY4, ADCY5, ADCY6, ADCY7, ADCY9)
* ADCY1 group -> 3',5'-Cyclic AMP
* 3',5'-Cyclic AMP -> PRKACB/PRKACA
* PRKACB/PRKACA -> CREB1 group
* ASGR1/ASGR2 --- TG
* DUOXA2 -> DUOX2/DUOX1
* 3-Iodo-L-tyrosine --- TG
* 3,5-Diiodo-L-tyrosine --- TG
* Triiodothyronine --- TG
* Thyroxine --- TG
* LRP2 --- TG

[Genes]
* GSR (396625): glutathione reductase, mitochondrial [K00383; EC 1.8.1.7]
* TPO (445522): thyroid peroxidase [K00431; EC 1.11.1.8]
* GPX6 (100154091): glutathione peroxidase 6 precursor [K00432; EC 1.11.1.9]
* GPX8 (100519691): probable glutathione peroxidase 8 isoform X1 [K00432; EC 1.11.1.9]
* GPX7 (100621417): glutathione peroxidase 7 [K00432; EC 1.11.1.9]
* GPX3 (396598): glutathione peroxidase 3 precursor [K00432; EC 1.11.1.9]
* GPX5 (396920): epididymal secretory glutathione peroxidase precursor [K00432; EC 1.11.1.9]
* GPX1 (397403): glutathione peroxidase 1 [K00432; EC 1.11.1.9]
* GPX2 (767625): glutathione peroxidase 2 [K00432; EC 1.11.1.9]
* FXYD2 (541593): sodium/potassium-transporting ATPase subunit gamma [K01538]
* ATP1A4 (100157711): sodium/potassium-transporting ATPase subunit alpha-4 [K01539; EC 7.2.2.13]
* ATP1A3 (100329126): sodium/potassium-transporting ATPase subunit alpha-3 [K01539; EC 7.2.2.13]
* ATP1A2 (396828): sodium/potassium-transporting ATPase subunit alpha-2 [K01539; EC 7.2.2.13]
* ATP1A1 (397481): sodium/potassium-transporting ATPase subunit alpha-1 precursor [K01539; EC 7.2.2.13]
* ATP1B3 (100514493): sodium/potassium-transporting ATPase subunit beta-3 isoform X1 [K01540]
* ATP1B2 (100522212): LOW QUALITY PROTEIN: sodium/potassium-transporting ATPase subunit beta-2 [K01540]
* ATP1B1 (396898): sodium/potassium-transporting ATPase subunit beta-1 [K01540]
* ATP1B4 (397245): protein ATP1B4 [K01540]
* PRKCA (397184): LOW QUALITY PROTEIN: protein kinase C alpha type [K02677; EC 2.7.11.13]
* TSHR (397560): thyrotropin receptor precursor [K04249]
* PRKACB (100623628): cAMP-dependent protein kinase catalytic subunit beta isoform X1 [K04345; EC 2.7.11.11]
* PRKACA (397652): cAMP-dependent protein kinase catalytic subunit alpha isoform X1 [K04345; EC 2.7.11.11]
* ATF4 (100144302): cyclic AMP-dependent transcription factor ATF-4 [K04374]
* ATF2 (100513441): cyclic AMP-dependent transcription factor ATF-2 isoform X1 [K04450]
* GNAS (100049657): SCG6 (secretogranin VI) isoform SCG6 [K04632]
* GNAQ (654405): guanine nucleotide-binding protein G(q) subunit alpha [K04634]
* ITPR1 (397454): inositol 1,4,5-trisphosphate receptor type 1 isoform X1 [K04958]
* ITPR2 (100517279): inositol 1,4,5-trisphosphate receptor type 2 isoform X1 [K04959]
* ITPR3 (100155015): inositol 1,4,5-trisphosphate receptor type 3 isoform X1 [K04960]
* TSHB (397658): thyrotropin subunit beta precursor [K05251]
* PLCB1 (100152679): 1-phosphatidylinositol 4,5-bisphosphate phosphodiesterase beta-1 isoform X1 [K05858; EC 3.1.4.11]
* PLCB2 (100157641): 1-phosphatidylinositol 4,5-bisphosphate phosphodiesterase beta-2 isoform X1 [K05858; EC 3.1.4.11]
* PLCB4 (100516581): 1-phosphatidylinositol 4,5-bisphosphate phosphodiesterase beta-4 isoform X1 [K05858; EC 3.1.4.11]
* PLCB3 (100525148): LOW QUALITY PROTEIN: 1-phosphatidylinositol 4,5-bisphosphate phosphodiesterase beta-3 [K05858; EC 3.1.4.11]
* CREB1 (100736562): cyclic AMP-responsive element-binding protein 1 isoform X1 [K05870]
* CREB1 (397449): cAMP responsive element binding protein 1 [K05870]
* LRP2 (100519689): LOW QUALITY PROTEIN: low-density lipoprotein receptor-related protein 2 [K06233]
* ADCY1 (100624934): adenylate cyclase type 1 [K08041; EC 4.6.1.1]
* ADCY2 (100517503): LOW QUALITY PROTEIN: adenylate cyclase type 2 [K08042; EC 4.6.1.1]
* ADCY3 (100514402): adenylate cyclase type 3 [K08043; EC 4.6.1.1]
* ADCY8 (100622999): adenylate cyclase type 8 isoform X1 [K08043, K08048; EC 4.6.1.1, 4.6.1.1]
* ADCY4 (100152067): adenylate cyclase type 4 [K08044; EC 4.6.1.1]
* ADCY5 (100155970): adenylate cyclase type 5 isoform X1 [K08045; EC 4.6.1.1]
* ADCY6 (100522613): LOW QUALITY PROTEIN: adenylate cyclase type 6 [K08046; EC 4.6.1.1]
* ADCY7 (100620994): adenylate cyclase type 7 isoform X1 [K08047; EC 4.6.1.1]
* ADCY9 (100625423): adenylate cyclase type 9 isoform X1 [K08049; EC 4.6.1.1]
* CANX (100519184): calnexin precursor [K08054]
* CGA (406869): glycoprotein hormones alpha chain precursor [K08522]
* CREB5 (100515635): cyclic AMP-responsive element-binding protein 5 isoform X1 [K09047]
* CREB3L4 (100142688): cyclic AMP-responsive element-binding protein 3-like protein 4 [K09048]
* CREB3 (100142689): cyclic AMP-responsive element-binding protein 3 [K09048]
* CREB3L1 (100516663): cyclic AMP-responsive element-binding protein 3-like protein 1 [K09048]
* CREB3L2 (100520468): cyclic AMP-responsive element-binding protein 3-like protein 2 [K09048]
* CREB3L3 (100522979): cyclic AMP-responsive element-binding protein 3-like protein 3 isoform X1 [K09048]
* ATF6B (100144516): cyclic AMP-dependent transcription factor ATF-6 beta [K09049]
* NKX2-1 (100154384): homeobox protein Nkx-2.1 isoform 1 [K09342]
* FOXE1 (100157892): forkhead box protein E1 [K09398]
* FOXE3 (100522259): forkhead box protein E3 [K09398]
* HSP90B1 (397191): endoplasmin precursor [K09487]
* HSPA5 (407060): 78 kDa glucose-regulated protein isoform X2 [K09490; EC 5.6.1.10]
* PDIA4 (100522203): protein disulfide-isomerase A4 precursor [K09582; EC 5.3.4.1]
* ASGR1 (100625649): asialoglycoprotein receptor 1 [K10063]
* ASGR2 (100739379): asialoglycoprotein receptor 2 isoform X3 [K10064]
* TG (100156471): thyroglobulin [K10809]
* DUOX2 (397060): dual oxidase 2 precursor [K13411; EC 1.6.3.1, 1.11.1.-]
* DUOX1 (397177): dual oxidase 1 precursor [K13411; EC 1.6.3.1, 1.11.1.-]
* SLC5A5 (399542): sodium/iodide cotransporter [K14385]
* SLC26A4 (100622822): pendrin [K14702]
* ALB (396960): serum albumin precursor [K16141]
* IYD (403124): iodotyrosine deiodinase 1 precursor [K17231; EC 1.21.1.1]
* DUOXA2 (100155365): dual oxidase maturation factor 2 [K17232]
* PRKCB (100522792): protein kinase C beta type isoform X1 [K19662; EC 2.7.11.13]
* PRKCG (100518074): protein kinase C gamma type isoform X3 [K19663; EC 2.7.11.13]
* TTR (397419): transthyretin precursor [K20731]
* SERPINA7 (397125): thyroxine-binding globulin precursor [K20734]
